# RNA biosynthesis > RNA polymerase II-dependent transcription > transcription co-activation > SAGA complex > SPT recruitment module > component HAF/TAF1

Organism: Micromonas commoda
Source: MapMan bin assignment (PLAZA 5.0)

Genes assigned to this bin (1):
- MCO03G045

Identifier: 15.3.4.3.3.4
Parent bin: RNA biosynthesis > RNA polymerase II-dependent transcription > transcription co-activation > SAGA complex > SPT recruitment module
